AGORA2 Paeniclostridium sordellii E204: Butanoate metabolism
Organism: Paeniclostridium sordellii E204
7 reactions and 5 genes.
Reactions are grouped by the subsystem they have in other AGORA2 strains.

reaction | equation | compartment | EC | gene rule | PMID
(S)-3-Hydroxybutanoyl-coa[c] 3-epimerase | (S)-3-hydroxybutanoyl-CoA(4-) <=> (R)-3-hydroxybutanoyl-CoA(4-) | cytoplasm | 5.1.2.3 | - | -
acyl-CoA dehydrogenase (butanoyl-CoA) | crotonoyl-CoA(4-) + H+ + NADH => Butanoyl-CoA + NAD+ | cytoplasm | - | Paeniclostridium_sordellii_E204__.RAST.CDS.2738 | -
Conversion of crotonoyl-CoA to butyryl-CoA by Bcd-Etf complex | crotonoyl-CoA(4-) + Oxidized ferredoxin + 2 H+ + 2 NADH <=> Butanoyl-CoA + Reduced ferredoxin + 2 NAD+ | cytoplasm | - | - | -
Phosphate butyryltransferase (EC 2.3.1.19) | Butanoyl-CoA + phosphate <=> Butanoyl phosphate + CoA | cytoplasm | 2.3.1.19 | Paeniclostridium_sordellii_E204__.RAST.CDS.2790 or Paeniclostridium_sordellii_E204__.RAST.CDS.2876 | -
Butyrate kinase, reversible | ATP + Butyrate <=> ADP + Butanoyl phosphate | cytoplasm | 2.7.2.7 | Paeniclostridium_sordellii_E204__.RAST.CDS.2877 or Paeniclostridium_sordellii_E204__.RAST.CDS.2247 | -
Ferredoxin:NAD oxidoreductase, generating a proton motive force | Reduced ferredoxin [cytoplasm] + NAD+ [cytoplasm] <=> Oxidized ferredoxin [cytoplasm] + H+ [extracellular] + NADH [cytoplasm] | several | 1.18.1.3 | - | -
Hydroxymethylglutaryl-CoA lyase | Hydroxymethylglutaryl-CoA => Acetoacetate + Acetyl-CoA | cytoplasm | 4.1.3.4 | - | -